Organism: Scleropages formosus. Proteins placed by automatic annotation (unreviewed entries).

Member: thymidylate synthase (EC 2.1.1.45). Genes: tyms (A0A8C9QZK9)
  dUMP + (6R)-5,10-methylene-5,6,7,8-tetrahydrofolate = 7,8-dihydrofolate + dTMP [RHEA:12104]

Pathway: dTTP biosynthesis (pyrimidine metabolism) in Scleropages formosus.
